A KEGG organism pathway
Organism: Paenibacillus vortex (Prokaryotes > Bacteria > Bacilli > Paenibacillus)
The steps and any description are KEGG's general ones. This genome's genes are matched to them by orthology.

## Reaction sequence 1 (genes listed for only part of it)
(1) D-Glyceraldehyde 3-phosphate + Pyruvate <=> 1-Deoxy-D-xylulose 5-phosphate. Pyruvate + D-Glyceraldehyde 3-phosphate <=> 1-Deoxy-D-xylulose 5-phosphate + CO2 (R05636, EC 2.2.1.7). Catalysed by 1-deoxy-D-xylulose-5-phosphate synthase: PVOR_13045.
(2) 1-Deoxy-D-xylulose 5-phosphate => 2-C-Methyl-D-erythritol 4-phosphate. 2-C-Methyl-D-erythritol 4-phosphate + NADP+ <=> 1-Deoxy-D-xylulose 5-phosphate + NADPH + H+ (R05688, EC 1.1.1.267). Catalysed by 1-deoxy-D-xylulose-5-phosphate reductoisomerase: PVOR_22549.
(3) 2-C-Methyl-D-erythritol 4-phosphate => 4-(Cytidine 5'-diphospho)-2-C-methyl-D-erythritol. 2-C-Methyl-D-erythritol 4-phosphate + CTP <=> 4-(Cytidine 5'-diphospho)-2-C-methyl-D-erythritol + Diphosphate (R05633, EC 2.7.7.60). Catalysed by 2-C-methyl-D-erythritol 4-phosphate cytidylyltransferase: PVOR_31279.
(4) 4-(Cytidine 5'-diphospho)-2-C-methyl-D-erythritol => 2-Phospho-4-(cytidine 5'-diphospho)-2-C-methyl-D-erythritol. 4-(Cytidine 5'-diphospho)-2-C-methyl-D-erythritol + ATP <=> 2-Phospho-4-(cytidine 5'-diphospho)-2-C-methyl-D-erythritol + ADP (R05634, EC 2.7.1.148). Catalysed by 4-diphosphocytidyl-2-C-methyl-D-erythritol kinase: PVOR_02301.
(5) 2-Phospho-4-(cytidine 5'-diphospho)-2-C-methyl-D-erythritol => 2-C-Methyl-D-erythritol 2,4-cyclodiphosphate. 2-Phospho-4-(cytidine 5'-diphospho)-2-C-methyl-D-erythritol <=> 2-C-Methyl-D-erythritol 2,4-cyclodiphosphate + CMP (R05637, EC 4.6.1.12). Catalysed by 2-C-methyl-D-erythritol 2,4-cyclodiphosphate synthase: PVOR_31274.
(6) 2-C-Methyl-D-erythritol 2,4-cyclodiphosphate => 1-Hydroxy-2-methyl-2-butenyl 4-diphosphate. 2-C-Methyl-D-erythritol 2,4-cyclodiphosphate + 2 Reduced ferredoxin <=> 1-Hydroxy-2-methyl-2-butenyl 4-diphosphate + H2O + 2 Oxidized ferredoxin (R08689, EC 1.17.7.1). Catalysed by (E)-4-hydroxy-3-methylbut-2-enyl-diphosphate synthase: PVOR_09645. Alternatively: 1-Hydroxy-2-methyl-2-butenyl 4-diphosphate + H2O + Oxidized flavodoxin <=> 2-C-Methyl-D-erythritol 2,4-cyclodiphosphate + Reduced flavodoxin (R10859, EC 1.17.7.3). Catalysed by (E)-4-hydroxy-3-methylbut-2-enyl-diphosphate synthase: PVOR_09645.
(7) 1-Hydroxy-2-methyl-2-butenyl 4-diphosphate => Isopentenyl diphosphate. 1-Hydroxy-2-methyl-2-butenyl 4-diphosphate + 2 Reduced ferredoxin + 2 H+ <=> Isopentenyl diphosphate + 2 Oxidized ferredoxin + H2O (R05884, EC 1.17.7.4). Catalysed by 4-hydroxy-3-methylbut-2-en-1-yl diphosphate reductase: ispH (PVOR_27315).
(8) Isopentenyl diphosphate <=> Dimethylallyl diphosphate. Reaction R01123. No gene is listed for this step.

## Reaction sequence 2
(1) Dimethylallyl diphosphate + Isopentenyl diphosphate => Geranyl diphosphate. Dimethylallyl diphosphate + Isopentenyl diphosphate <=> Diphosphate + Geranyl diphosphate (R01658, EC 2.5.1.1). Catalysed by geranylgeranyl diphosphate synthase, type II: PVOR_13040.
(2) Geranyl diphosphate + Isopentenyl diphosphate => trans,trans-Farnesyl diphosphate. Geranyl diphosphate + Isopentenyl diphosphate <=> Diphosphate + trans,trans-Farnesyl diphosphate (R02003, EC 2.5.1.10). Catalysed by geranylgeranyl diphosphate synthase, type II: PVOR_13040.
(3) trans,trans-Farnesyl diphosphate + Isopentenyl diphosphate => Geranylgeranyl diphosphate. trans,trans-Farnesyl diphosphate + Isopentenyl diphosphate <=> Diphosphate + Geranylgeranyl diphosphate (R02061, EC 2.5.1.29). Catalysed by geranylgeranyl diphosphate synthase, type II: PVOR_13040.

## Further reactions
  Acetyl-CoA <=> Acetoacetyl-CoA. 2 Acetyl-CoA <=> CoA + Acetoacetyl-CoA (R00238, EC 2.3.1.9). Catalysed by acetyl-CoA C-acetyltransferase: PVOR_17794.
  trans-Anhydromevalonate 5-phosphate => Isopentenyl phosphate. trans-Anhydromevalonate 5-phosphate <=> Isopentenyl phosphate + CO2 (R12895, EC 4.1.1.126). Catalysed by flavin prenyltransferase: PVOR_13524.
  1-Hydroxy-2-methyl-2-butenyl 4-diphosphate => Dimethylallyl diphosphate. Dimethylallyl diphosphate + 2 Oxidized ferredoxin + H2O <=> 1-Hydroxy-2-methyl-2-butenyl 4-diphosphate + 2 Reduced ferredoxin + 2 H+ (R08210, EC 1.17.7.4). Catalysed by 4-hydroxy-3-methylbut-2-en-1-yl diphosphate reductase: ispH.
  trans,trans-Farnesyl diphosphate => all-trans-Heptaprenyl diphosphate. trans,trans-Farnesyl diphosphate + 4 Isopentenyl diphosphate <=> all-trans-Heptaprenyl diphosphate + 4 Diphosphate (R09247, EC 2.5.1.30). Catalysed by heptaprenyl diphosphate synthase component 1: PVOR_13509; heptaprenyl diphosphate synthase component 2: PVOR_13534.

Name of this pathway: Terpenoid backbone biosynthesis - Paenibacillus vortex
KEGG pathway pvo00900
Class: Metabolism > Metabolism of terpenoids and polyketides

Terpenoids, also known as isoprenoids, are a large class of natural products consisting of isoprene (C5) units. There are two biosynthetic pathways, the mevalonate pathway and the non-mevalonate pathway or the MEP/DOXP pathway, for the terpenoid building blocks: isopentenyl diphosphate (IPP) and dimethylallyl diphosphate (DMAPP). The action of prenyltransferases then generates higher-order building blocks: geranyl diphosphate (GPP), farsenyl diphosphate (FPP), and geranylgeranyl diphosphate (GGPP), which are the precursors of monoterpenoids (C10), sesquiterpenoids (C15), and diterpenoids (C20), respectively. Condensation of these building blocks gives rise to the precursors of sterols (C30) and carotenoids (C40). The MEP/DOXP pathway is absent in higher animals and fungi, but in green plants the MEP/DOXP and mevalonate pathways co-exist in separate cellular compartments. The MEP/DOXP pathway, operating in the plastids, is responsible for the formation of essential oil monoterpenes and linalyl acetate, some sesquiterpenes, diterpenes, and carotenoids and phytol. The mevalonate pathway, operating in the cytosol, gives rise to triterpenes, sterols, and most sesquiterpenes.
